Peptidoglycan biosynthesis in Leifsonia soli

Class: Cell wall biogenesis. Proteins placed by automatic annotation (unreviewed entries).

Member: D-alanine--D-alanine ligase (EC 6.3.2.4). Genes: ddl (BJ963_000698, A0A852SVX9), ddl (BJ963_002901, A0A852T3G6)
  2 D-alanine + ATP = D-alanyl-D-alanine + ADP + phosphate + H(+) [RHEA:11224]
Member: UDP-N-acetylmuramate dehydrogenase (EC 1.3.1.98). Genes: murB (BJ963_003647, A0A852T3A8)
  UDP-N-acetyl-alpha-D-muramate + NADP(+) = UDP-N-acetyl-3-O-(1-carboxyvinyl)-alpha-D-glucosamine + NADPH + H(+) [RHEA:12248]
Member: glutamate racemase (EC 5.1.1.3). Genes: murI (BJ963_000563, A0A852SWT1)
  L-glutamate = D-glutamate [RHEA:12813]
Member: UDP-N-acetylmuramoyl-L-alanine--D-glutamate ligase (EC 6.3.2.9). Genes: murD (BJ963_001347, A0A852SXF2)
  UDP-N-acetyl-alpha-D-muramoyl-L-alanine + D-glutamate + ATP = UDP-N-acetyl-alpha-D-muramoyl-L-alanyl-D-glutamate + ADP + phosphate + H(+) [RHEA:16429]
Member: UDP-N-acetylglucosamine 1-carboxyvinyltransferase (EC 2.5.1.7). Genes: murA (BJ963_000693, A0A852SX59)
  phosphoenolpyruvate + UDP-N-acetyl-alpha-D-glucosamine = UDP-N-acetyl-3-O-(1-carboxyvinyl)-alpha-D-glucosamine + phosphate [RHEA:18681]
Member: UDP-N-acetylmuramate--L-alanine ligase (EC 6.3.2.8). Genes: murC (BJ963_001344, A0A852SYN9)
  UDP-N-acetyl-alpha-D-muramate + L-alanine + ATP = UDP-N-acetyl-alpha-D-muramoyl-L-alanine + ADP + phosphate + H(+) [RHEA:23372]
Member: UDP-N-acetylmuramoyl-tripeptide--D-alanyl-D-alanine ligase (EC 6.3.2.10). Genes: murF (BJ963_001349, A0A852SZG7)
  D-alanyl-D-alanine + UDP-N-acetyl-alpha-D-muramoyl-L-alanyl-gamma-D-glutamyl-meso-2,6-diaminopimelate + ATP = UDP-N-acetyl-alpha-D-muramoyl-L-alanyl-gamma-D-glutamyl-meso-2,6-diaminopimeloyl-D-alanyl-D-alanine + ADP + phosphate + H(+) [RHEA:28374]
Member: phospho-N-acetylmuramoyl-pentapeptide-transferase (EC 2.7.8.13). Genes: mraY (BJ963_001348, A0A852SXK3)
  UDP-N-acetyl-alpha-D-muramoyl-L-alanyl-gamma-D-glutamyl-meso-2,6-diaminopimeloyl-D-alanyl-D-alanine + di-trans,octa-cis-undecaprenyl phosphate = di-trans,octa-cis-undecaprenyl diphospho-N-acetyl-alpha-D-muramoyl-L-alanyl-D-glutamyl-meso-2,6-diaminopimeloyl-D-alanyl-D-alanine + UMP [RHEA:28386]
Member: undecaprenyldiphospho-muramoylpentapeptide beta-N-acetylglucosaminyltransferase (EC 2.4.1.227). Genes: murG (BJ963_001345, A0A852SXF9)
  di-trans,octa-cis-undecaprenyl diphospho-N-acetyl-alpha-D-muramoyl-L-alanyl-D-glutamyl-meso-2,6-diaminopimeloyl-D-alanyl-D-alanine + UDP-N-acetyl-alpha-D-glucosamine = di-trans,octa-cis-undecaprenyl diphospho-[N-acetyl-alpha-D-glucosaminyl-(1->4)]-N-acetyl-alpha-D-muramoyl-L-alanyl-D-glutamyl-meso-2,6-diaminopimeloyl-D-alanyl-D-alanine + UDP + H(+) [RHEA:31227]
Member: lipid II isoglutaminyl synthase (glutamine-hydrolyzing) (EC 6.3.5.13); glutaminase (EC 3.5.1.2). Genes: gatD (BJ963_001279, A0A852SZ95)
  beta-D-GlcNAc-(1->4)-Mur2Ac(oyl-L-Ala-gamma-D-Glu-L-Lys-D-Ala-D-Ala)-di-trans,octa-cis-undecaprenyl diphosphate + L-glutamine + ATP + H2O = beta-D-GlcNAc-(1->4)-Mur2Ac(oyl-L-Ala-D-isoglutaminyl-L-Lys-D-Ala-D-Ala)-di-trans,octa-cis-undecaprenyl diphosphate + L-glutamate + ADP + phosphate + H(+) [RHEA:57928]
  L-glutamine + H2O = L-glutamate + NH4(+) [RHEA:15889]
Member: lipid II isoglutaminyl synthase (glutamine-hydrolyzing) (EC 6.3.5.13). Genes: murT (BJ963_001280, A0A852SYL5)
  beta-D-GlcNAc-(1->4)-Mur2Ac(oyl-L-Ala-gamma-D-Glu-L-Lys-D-Ala-D-Ala)-di-trans,octa-cis-undecaprenyl diphosphate + L-glutamine + ATP + H2O = beta-D-GlcNAc-(1->4)-Mur2Ac(oyl-L-Ala-D-isoglutaminyl-L-Lys-D-Ala-D-Ala)-di-trans,octa-cis-undecaprenyl diphosphate + L-glutamate + ADP + phosphate + H(+) [RHEA:57928]
  beta-D-GlcNAc-(1->4)-Mur2Ac(oyl-L-Ala-gamma-D-O-P-Glu-L-Lys-D-Ala-D-Ala)-di-trans,octa-cis-undecaprenyl diphosphate + NH4(+) = beta-D-GlcNAc-(1->4)-Mur2Ac(oyl-L-Ala-D-isoglutaminyl-L-Lys-D-Ala-D-Ala)-di-trans,octa-cis-undecaprenyl diphosphate + phosphate + H(+) [RHEA:57932]
  beta-D-GlcNAc-(1->4)-Mur2Ac(oyl-L-Ala-gamma-D-Glu-L-Lys-D-Ala-D-Ala)-di-trans,octa-cis-undecaprenyl diphosphate + ATP = beta-D-GlcNAc-(1->4)-Mur2Ac(oyl-L-Ala-gamma-D-O-P-Glu-L-Lys-D-Ala-D-Ala)-di-trans,octa-cis-undecaprenyl diphosphate + ADP [RHEA:59488]
Other members. Genes: BJ963_001163 (A0A852SYL0), murE (BJ963_001350, A0A852SYT9)
